# Protein biosynthesis > aminoacyl-tRNA synthetase activities > tyrosine-tRNA ligase

Organism: Triticum turgidum
Source: MapMan bin assignment (PLAZA 5.0)

Genes assigned to this bin (9):
TRITD1Av1G093320, TRITD2Av1G026860, TRITD5Av1G161580, TRITD5Bv1G120150, TRITD6Bv1G031510, TRITD6Bv1G082600, TRITD6Bv1G168220, TRITD7Av1G157280, TRITD7Bv1G116150

Identifier: 17.2.21
Parent bin: Protein biosynthesis > aminoacyl-tRNA synthetase activities
